Organism: Rhizoclosmatium globosum. Proteins placed by automatic annotation (unreviewed entries).

Sub-pathway: XMP from IMP
Step 1 of 1: IMP dehydrogenase (EC 1.1.1.205). Genes: BCR33DRAFT_697564 (A0A1Y2CDC9)
  IMP + NAD(+) + H2O = XMP + NADH + H(+) [RHEA:11708]

Pathway: XMP biosynthesis via de novo pathway (purine metabolism) in Rhizoclosmatium globosum.
